Organism: Rhodobacter capsulatus SB 1003, genome GCF_000021865.1 (Alphaproteobacteria); 4 of 11 orthologous groups of one pathway present.

- ThiD, Hydroxymethylpyrimidine/phosphomethylpyrimidine kinase (COG0351; EC 2.7.1.49;EC 2.7.4.7): RCAP_RS14120 (WP_013068559.1, 265 aa)
  4-amino-5-hydroxymethyl-2-methylpyrimidine + ATP = 4-amino-2-methyl-5-(phosphooxymethyl)pyrimidine + ADP + H(+); 4-amino-2-methyl-5-(phosphooxymethyl)pyrimidine + ATP = 4-amino-2-methyl-5-(diphosphooxymethyl)pyrimidine + ADP
- ThiE, Thiamine monophosphate synthase (COG0352; EC 2.5.1.3): RCAP_RS07960 (WP_013067329.1, 205 aa), RCAP_RS14115 (WP_013068558.1, 203 aa)
  (1) 2-[(2R,5Z)-2-carboxy-4-methylthiazol-5(2H)-ylidene]ethyl phosphate + 4-amino-2-methyl-5-(diphosphooxymethyl)pyrimidine + 2 H(+) = thiamine phosphate + CO2 + diphosphate. (2) 2-(2-carboxy-4-methylthiazol-5-yl)ethyl phosphate + 4-amino-2-methyl-5-(diphosphooxymethyl)pyrimidine + 2 H(+) = thiamine phosphate + CO2 + diphosphate. (3) 4-methyl-5-(2-phosphooxyethyl)-thiazole + 4-amino-2-methyl-5-(diphosphooxymethyl)pyrimidine + H(+) = thiamine phosphate + diphosphate
- ThiM, Hydroxyethylthiazole kinase (COG2145; EC 2.7.1.50): RCAP_RS14110 (WP_013068557.1, 268 aa)
  5-(2-hydroxyethyl)-4-methylthiazole + ATP = 4-methyl-5-(2-phosphooxyethyl)-thiazole + ADP + H(+)
- ThiN, Thiamine pyrophosphokinase (COG1564; EC 2.7.6.2): RCAP_RS03785 (WP_013066499.1, 223 aa)
  thiamine + ATP = thiamine diphosphate + AMP + H(+)
Not found in this genome: ThiC (COG0422), ThiS (COG2104), ThiI (COG0301), ThiG (COG2022), ThiH (COG1060), ThiL (COG0611), ThiR (COG1992)

Pathway or system: Thiamine biosynthesis.
